One subsystem of EMBL GEMs Burkholderia mallei ATCC 23344, a genome-scale metabolic model of Burkholderia mallei ATCC 23344: 3 reactions and 6 genes.
The model file names no subsystems; reactions are grouped by the subsystem or pathway that their identifiers have in BiGG, VMH, KEGG or MetaCyc, so a group may be only a fragment of its pathway.

1. Alcohol dehydrogenase  glycerol  NADP, EC 1.1.1.72
   D-Glyceraldehyde + H+ + NADPH → Glycerol + NADP+  (cytosol)
   Genes: YP_102901.1 or YP_105986.1

2. Dihydroxyacetone kinase, EC 2.7.1.29
   ATP + Dihydroxyacetone → ADP + Dihydroxyacetone phosphate + H+  (cytosol)
   Genes: YP_102717.1 or YP_106367.1

3. D-Glyceraldehyde dehydrogenase, EC 1.2.1.3
   D-Glyceraldehyde + H2O + NAD+ → (R)-Glycerate + 2 H+ + NADH  (cytosol)
   Genes: YP_104489.1 or YP_105944.1

Subsystem: Glycerolipid metabolism